Organism: Coccomyxa subellipsoidea C-169. PlantSEED functional roles with their genes and reactions; genes were assigned by protein similarity to curated Arabidopsis enzymes.

1-aminocyclopropane-1-carboxylate synthase (EC 4.4.1.14)
  genes: 57347
  S-Adenosyl-L-methionine <=> H+ + 5-Methylthioadenosine + 1-Aminocyclopropane-1-carboxylate
5'-methylthioadenosine nucleosidase (EC 3.2.2.16)
  genes: 19401
  H2O + 5-Methylthioadenosine <=> Adenine + 5-Methylthio-D-ribose
Methylthioribose-1-phosphate isomerase (EC 5.3.1.23)
  genes: 65695
  methylthioribose-1-phosphate <=> methylthioribulose-1-phosphate
Methylthioribulose-1-phosphate dehydratase (EC 4.2.1.109)
  genes: 27259
  methylthioribulose-1-phosphate => H2O + 2,3-diketo5-methylthio-1-phosphopentane
2,3-diketo-5-methylthiopentyl-1-phosphate enolase-phosphatase (EC 3.1.3.77)
  genes: 27259
  2,3-diketo5-methylthio-1-phosphopentane <=> 2-Hydroxy-3-keto-5-methylthiopentenyl-1-phosphate
  H2O + 2-Hydroxy-3-keto-5-methylthiopentenyl-1-phosphate => Phosphate + 1,2-dihydroxy-3-keto-5-methylthiopentene
1,2-dihydroxy-3-keto-5-methylthiopentene dioxygenase (EC 1.13.11.54)
  genes: 21835
  O2 + 1,2-dihydroxy-3-keto-5-methylthiopentene => Formate + 2 H+ + 4-methylthio 2-oxobutyrate
Adenosylhomocysteinase (EC 3.3.1.1)
  genes: 38482
  H2O + S-Adenosyl-homocysteine <=> Homocysteine + Adenosine
Homocysteine S-methyltransferase (EC 2.1.1.10)
  genes: 38052
  S-Adenosyl-L-methionine + Homocysteine <=> S-Adenosyl-homocysteine + L-Methionine + H+
  Homocysteine + S-Methyl-L-methionine <=> 2 L-Methionine + H+
S-adenosylmethionine synthetase (EC 2.5.1.6)
  genes: 26819
  H2O + ATP + L-Methionine => Phosphate + PPi + S-Adenosyl-L-methionine
Homoserine kinase (EC 2.7.1.39)
  genes: 11972
  ATP + L-Homoserine <=> ADP + H+ + O-Phospho-L-homoserine
Cystathionine beta-lyase (EC 4.4.1.8)
  genes: 37091
  H2O + L-Cystathionine <=> NH3 + Pyruvate + Homocysteine
5-methyltetrahydropteroyltriglutamate--homocysteine methyltransferase (EC 2.1.1.14)
  genes: 21995
  Homocysteine + 5-Methyltetrahydropteroyltri-L-glutamate => L-Methionine + tetrahydropteroyl tri-L-glutamate
  Homocysteine + 5-Methyltetrahydrofolate => L-Methionine + Tetrahydrofolate
Cysteine synthase (EC 2.5.1.47)
  genes: 35350, 65155, 67293
  Acetyl-CoA + L-Serine + H2S <=> CoA + Acetate + L-Cysteine
Serine acetyltransferase (EC 2.3.1.30)
  genes: 13649
  Acetyl-CoA + L-Serine + H2S <=> CoA + Acetate + L-Cysteine

PlantSEED subsystem: Methionine and cysteine metabolism.
Class: Amino acids
MetaCyc pathways covered: S-adenosyl-L-methionine cycle II; S-methyl-L-methionine cycle; L-methionine biosynthesis II (plants); homocysteine and cysteine interconversion